Protein modification > phosphorylation > CMGC protein kinase superfamily > CDK protein kinase families > protein kinase (CDKF/CDK20)
Beta vulgaris, MapMan bin assignment (PLAZA 5.0)

Identifier: 18.4.3.1.6
Parent bin: Protein modification > phosphorylation > CMGC protein kinase superfamily > CDK protein kinase families

Genes assigned to this bin (1):
- EL10Ac8g18438
